Gluconeogenesis in Actinoplanes italicus

Class: Carbohydrate biosynthesis. Proteins placed by automatic annotation (unreviewed entries).

Member: phosphoenolpyruvate carboxykinase (GTP) (EC 4.1.1.32). Genes: pckG (CLV67_102303, A0A2T0KLL7)
  oxaloacetate + GTP = phosphoenolpyruvate + GDP + CO2 [RHEA:10388]
Member: fructose-bisphosphatase (EC 3.1.3.11). Genes: CLV67_102310 (A0A2T0KLL4)
  beta-D-fructose 1,6-bisphosphate + H2O = beta-D-fructose 6-phosphate + phosphate [RHEA:11064]
Member: glucose-6-phosphate isomerase (EC 5.3.1.9). Genes: pgi (CLV67_10758, A0A2T0KC29)
  alpha-D-glucose 6-phosphate = beta-D-fructose 6-phosphate [RHEA:11816]
Member: triose-phosphate isomerase (EC 5.3.1.1). Genes: tpiA (CLV67_103684, A0A2T0KK78)
  D-glyceraldehyde 3-phosphate = dihydroxyacetone phosphate [RHEA:18585]
